Pathway: Sesquiterpenoid and triterpenoid biosynthesis - Fluviispira sanaruensis
KEGG pathway sbf00909
Organism: Fluviispira sanaruensis (Prokaryotes > Bacteria > Bdellovibrionota > Fluviispira)
Genes are placed on KEGG's reference pathway by orthology. The organism may not use every step.
Class: Metabolism > Metabolism of terpenoids and polyketides

[Reactions]
- trans,trans-Farnesyl diphosphate => Presqualene diphosphate. 2 trans,trans-Farnesyl diphosphate <=> Diphosphate + Presqualene diphosphate (R00702, EC 2.5.1.21). Catalysed by farnesyl-diphosphate farnesyltransferase: JCM31447_05490.
- Presqualene diphosphate => Squalene. Presqualene diphosphate + NADPH + H+ <=> Diphosphate + Squalene + NADP+ (R02872, EC 2.5.1.21). Catalysed by farnesyl-diphosphate farnesyltransferase: JCM31447_05490.
